EMBL GEMs Xenorhabdus cabanillasii JM26: genome-scale metabolic model of Xenorhabdus cabanillasii JM26
Built automatically with CarveMe from the RefSeq genome (Machado et al. 2018, PMID 30192979).

The model has 2291 reactions, 1553 metabolites and 962 genes. Metabolites by compartment: cytosol 867, periplasm 390, extracellular space 296.
The model file names no subsystems; reactions are grouped by the subsystem or pathway that their identifiers have in BiGG, VMH, KEGG or MetaCyc, so a group may be only a fragment of its pathway.

Subsystems (reactions, genes):
- Exchange and demand reactions: 294, 0
- Transport, Outer Membrane Porin: 251, 8
- Transport, Inner Membrane: 236, 109
- Glycerophospholipid metabolism: 216, 24
- Cofactor and Prosthetic Group Biosynthesis: 168, 160
- Cell Envelope Biosynthesis: 129, 51
- Nucleotide Salvage Pathway: 126, 65
- Alternate Carbon Metabolism: 103, 89
- Transport: 66, 79
- Membrane Lipid Metabolism: 61, 32
- Lipopolysaccharide Biosynthesis / Recycling: 56, 48
- Inorganic Ion Transport and Metabolism: 49, 42
- Arginine and proline metabolism: 43, 44
- Transport, extracellular: 42, 31
- Oxidative Phosphorylation: 31, 48
- Transport, Outer Membrane: 30, 16
- Murein Recycling: 30, 26
- Purine and Pyrimidine Biosynthesis: 23, 22
- Tyrosine, Tryptophan, and Phenylalanine Metabolism: 20, 23
- Glycolysis / Gluconeogenesis: 19, 26
- Methionine Metabolism: 18, 14
- Valine, leucine, and isoleucine metabolism: 16, 15
- Reactions with no subsystem: 14, 11
- Threonine and Lysine Metabolism: 14, 19
- Histidine metabolism: 14, 14
- Cysteine Metabolism: 13, 25
- Citric Acid Cycle: 12, 21
- Pentose phosphate pathway: 12, 11
- Murein Biosynthesis: 12, 10
- Pyruvate metabolism: 11, 12
- Glycine and Serine Metabolism: 11, 16
- Folate Metabolism: 9, 10
- 4 hydroxyphenylacetate catabolism: 8, 11
- Alanine and Aspartate Metabolism: 8, 9
- Lysine metabolism: 8, 6
- Anaplerotic Reactions: 8, 9
- Nitrogen metabolism: 6, 2
- Glutamate metabolism: 6, 8
- Carbohydrates and related molecules: 5, 2
- Sulfur metabolism: 5, 5
- Methylglyoxal Metabolism: 5, 5
- Fatty Acid Metabolism: 4, 5
- NAD Metabolism: 4, 2
- Aromatic Acid Breakdown: 3, 7
- Fatty Acid Degradation: 3, 3
- Fatty acid activation: 3, 2
- Glycine, serine, alanine, and threonine metabolism: 3, 2
- Vitamins and Cofactor Biosynthesis: 2, 2
- Thiamine metabolism: 2, 0
- Glycine, serine and threonine metabolism: 2, 3
- Nucleotides: 2, 1
- Glycerolipid metabolism: 2, 3
- Fructose and mannose metabolism: 2, 3
- Glyoxylate Metabolism: 2, 1
- Tyrosine metabolism: 2, 3
- Oxidoreduction of electron transfer metabolites: 2, 14
- Biomass and maintenance functions: 2, 3
- Respiration: 2, 1
- Aromatic Compound degradation: 2, 1
- Benzoate degradation: 1, 1
- Urea cycle and metabolism of amino groups: 1, 1
- Carbohydrate Metabolism: 1, 1
- Alternate Carbon, Butanediol Metabolism: 1, 0
- Redox Metabolism: 1, 1
- ARG transport: 1, 1
- Alternate Carbon and Nitrogen source, Amines and Polyamines Metabolism: 1, 2
- Cellulose Metabolism: 1, 0
- Other Amino Acid Metabolism: 1, 3
- Phenylacetyl-CoA pathway: 1, 3
- Methane metabolism: 1, 2
- Iron uptake and metabolism: 1, 3
- Glyoxylate and dicarboxylate metabolism: 1, 1
- Calvin cycle/Pentose phosphate pathway: 1, 1
- Butanoate metabolism: 1, 1
- Terpenoid backbone biosynthesis: 1, 0
- Central Metabolism: 1, 2
- Starch and sucrose metabolism: 1, 0
- Nucleotide Metabolism: 1, 1
- Polyprenyl Metabolism: 1, 1
- Inositol phosphate metabolism: 1, 1
- Inositol Metabolism: 1, 1
- Other: 1, 0
- Pyrimidine metabolism: 1, 1
- Nitrite metabolism: 1, 1
- Amino Acid Metabolism: 1, 1
- Phenylalanine metabolism: 1, 5
- CoA Biosynthesis: 1, 1
- Putative Transporters: 1, 1
- Vitamin B6 metabolism: 1, 1
- Raffinose Metabolism: 1, 1
- Alternate Carbon source: 1, 1
- Pentose and glucuronate interconversions: 1, 1
- Secondary transporters: 1, 0
- SUCC transport: 1, 1
- FUM transport: 1, 2
- Phosphate and sulfur: 1, 1
- Cofactor and Prosthetic Group Metabolism: 1, 2
- Tryptophan metabolism: 1, 2

Biomass reaction Biomass reaction: 0.000215957 10-Formyltetrahydrofolate + 0.497466 L-Alanine + 0.000215957 S-Adenosyl-L-methionine + 0.286451 L-Arginine + 0.233442 L-Asparagine + 0.233442 L-Aspartate + 52.4155 ATP + 0.00504062 Calcium + 0.00504062 Chloride + 0.000557809 Coenzyme A + 9.68419e-05 Co2+ + 0.129292 CTP + 0.000686609 Cu2+ + 0.0886878 L-Cysteine + 0.0253397 DATP + 0.0261638 DCTP + 0.0261638 DGTP + 0.0253397 DTTP + 0.000215957 Flavin adenine dinucleotide oxidized + 0.00650293 Fe2+ + 0.00756142 Fe3+ + 0.254849 L-Glutamine + 0.254849 L-Glutamate + 0.59329 Glycine + 0.208303 GTP + 47.0666 H2O + 0.0917461 L-Histidine + 0.281354 L-Isoleucine + 0.189029 Potassium + 0.436303 L-Leucine + 0.332324 L-Lysine + 0.148832 L-Methionine + 0.00840103 Magnesium + 0.000215957 5,10-Methylenetetrahydrofolate + 0.000669178 Mn2+ + 9.68419e-05 Menaquinol 8 + 0.00177318 Nicotinamide adenine dinucleotide + 0.000432883 Nicotinamide adenine dinucleotide phosphate + 0.179414 L-Phenylalanine + 0.214074 L-Proline + 0.000215957 Pyridoxal 5'-phosphate + 0.000215957 Riboflavin + 0.208977 L-Serine + 0.004201 Sulfate + 0.000215957 5,6,7,8-Tetrahydrofolate + 0.000215957 Thiamine diphosphate + 0.245675 L-Threonine + 0.0550478 L-Tryptophan + 0.133541 L-Tyrosine + 0.0968419 Undecaprenyl-diphospho-N-acetylmuramoyl-(N-acetylglucosamine)-L-ala-D-glu-meso-2,6-diaminopimeloyl-D-ala-D-ala + 0.139553 UTP + 0.409798 L-Valine + 0.000330231 Zinc => 52.2462 ADP + 52.2462 H+ + 52.242 Phosphate + 0.749462 Diphosphate